L-methionine biosynthesis via de novo pathway in Syntrophotalea acetylenica

Class: Amino-acid biosynthesis. Proteins placed by automatic annotation (unreviewed entries).

Sub-pathway: L-homoserine from L-aspartate
Step 1 of 3: aspartate kinase (EC 2.7.2.4). Genes: A7E75_01785 (A0A1L3GD78)
  L-aspartate + ATP = 4-phospho-L-aspartate + ADP [RHEA:23776]
Step 2 of 3: aspartate-semialdehyde dehydrogenase (EC 1.2.1.11). Genes: asd (A7E75_14230, A0A1L3GJD8)
  L-aspartate 4-semialdehyde + phosphate + NADP(+) = 4-phospho-L-aspartate + NADPH + H(+) [RHEA:24284]
Step 3 of 3: homoserine dehydrogenase (EC 1.1.1.3). Genes: A7E75_11955 (A0A1L3GI77)
  L-homoserine + NADP(+) = L-aspartate 4-semialdehyde + NADPH + H(+) [RHEA:15761]

Sub-pathway: L-methionine from L-homocysteine (MetH route)
Step 1 of 1: methionine synthase (EC 2.1.1.13). Genes: A7E75_04735 (A0A1L3GF05)
  (6S)-5-methyl-5,6,7,8-tetrahydrofolate + L-homocysteine = (6S)-5,6,7,8-tetrahydrofolate + L-methionine [RHEA:11172]

Sub-pathway: O-acetyl-L-homoserine from L-homoserine
Step 1 of 1: homoserine O-acetyltransferase (EC 2.3.1.31). Genes: metXA (A7E75_05130, A0A1L3GJS6)
  L-homoserine + acetyl-CoA = O-acetyl-L-homoserine + CoA [RHEA:13701]
